Organism: Rhodococcus rhodnii LMG 5362. Proteins placed by automatic annotation (unreviewed entries).

Sub-pathway: (S)-malate from isocitrate
Step 2 of 2: malate synthase (EC 2.3.3.9). Genes: glcB (Rrhod_0255, R7WT25)
  glyoxylate + acetyl-CoA + H2O = (S)-malate + CoA + H(+) [RHEA:18181]

Pathway: glyoxylate cycle (carbohydrate metabolism) in Rhodococcus rhodnii LMG 5362.
